(R)-mevalonate degradation in Clostridium bovifaecis

Class: Metabolic intermediate metabolism. Proteins placed by automatic annotation (unreviewed entries).

Sub-pathway: (S)-3-hydroxy-3-methylglutaryl-CoA from (R)-mevalonate
Step 1 of 1: hydroxymethylglutaryl-CoA reductase (EC 1.1.1.88). Genes: GOM49_14375 (A0A6I6F0T4)
  (R)-mevalonate + 2 NAD(+) + CoA = (3S)-3-hydroxy-3-methylglutaryl-CoA + 2 NADH + 2 H(+) [RHEA:14833]
